Protein homeostasis > ubiquitin-proteasome system > ubiquitin-fold protein conjugation > ubiquitin conjugation (ubiquitylation) > ubiquitin-ligase E3 activities > RING-domain E3 ligase activities > RING-H2-class ligase activities > ubiquitin protein ligase (RIN)
Zoysia japonica ssp. nagirizaki, MapMan bin assignment (PLAZA 5.0)

Identifier: 19.2.2.1.4.3.3.5
Parent bin: Protein homeostasis > ubiquitin-proteasome system > ubiquitin-fold protein conjugation > ubiquitin conjugation (ubiquitylation) > ubiquitin-ligase E3 activities > RING-domain E3 ligase activities > RING-H2-class ligase activities

Genes assigned to this bin (2):
- Zjn_sc00001.1.g09920.1.am.mkhc
- Zjn_sc00060.1.g01740.1.am.mkhc
